Organism: Acidilobus saccharovorans 345-15, genome GCF_000144915.1 (Crenarchaeota); 8 of 12 orthologous groups of one pathway present.

- gch3, Archaeal GTP cyclohydrolase III (COG2429; EC 3.5.4.29): ASAC_RS04075 (WP_013266731.1, 253 aa)
- ArfB, 2-amino-5-formylamino-6-ribosylaminopyrimidin-4-one 5'-monophosphate deformylase (COG1402; EC 3.5.1.102): ASAC_RS03195 (WP_013266546.1, 264 aa), ASAC_RS07555 (WP_013267410.1, 231 aa)
- RibD2, 5-amino-6-(5-phosphoribosylamino)uracil reductase (COG1985; EC 1.1.1.193): ASAC_RS05840 (WP_013267070.1, 215 aa)
- RibB, 3,4-dihydroxy-2-butanone 4-phosphate synthase (COG0108; EC 4.1.99.12): ASAC_RS00755 (WP_013266071.1, 228 aa)
- RibE, 6,7-dimethyl-8-ribityllumazine synthase (COG0054; EC 2.5.1.78): ASAC_RS04070 (WP_013266730.1, 155 aa)
- RibCA, Archaeal riboflavin synthase (COG1731; EC 2.5.1.9): ASAC_RS00750 (WP_083773985.1, 156 aa)
- RifK, Archaeal riboflavin kinase (COG1339; EC 2.7.1.161): ASAC_RS05185 (WP_013266944.1, 152 aa)
- RibL, FAD synthase (COG0615; EC 2.7.7.2): ASAC_RS04765 (WP_083774052.1, 247 aa)
Not found in this genome: ribA (COG0807), RibD1 (COG0117), RibC (COG0307), RibF1 (COG0196)

Pathway or system: Riboflavin/FAD biosynthesis.
